Organism: Maritimibacter harenae. Proteins placed by automatic annotation (unreviewed entries).

Member: lipid IVA 3-deoxy-D-manno-octulosonic acid transferase (EC 2.4.99.12). Genes: GQE99_19460 (A0A845M7B7)
  lipid IVA (E. coli) + CMP-3-deoxy-beta-D-manno-octulosonate = alpha-Kdo-(2->6)-lipid IVA (E. coli) + CMP + H(+) [RHEA:28066]

Pathway: LPS core biosynthesis (bacterial outer membrane biogenesis) in Maritimibacter harenae.
